Menaquinone biosynthesis in Knoellia sinensis KCTC 19936

Class: Quinol/quinone metabolism. Proteins placed by automatic annotation (unreviewed entries).

Sub-pathway: menaquinol from 1,4-dihydroxy-2-naphthoate
Step 1 of 2: 1,4-dihydroxy-2-naphthoate polyprenyltransferase (EC 2.5.1.74). Genes: menA (N802_08960, A0A0A0JAS6)
  an all-trans-polyprenyl diphosphate + 1,4-dihydroxy-2-naphthoate + H(+) = a 2-demethylmenaquinol + CO2 + diphosphate [RHEA:26478]
Step 2 of 2: demethylmenaquinone methyltransferase (EC 2.1.1.163). Genes: menG (N802_08805, A0A0A0JE27)
  a 2-demethylmenaquinol + S-adenosyl-L-methionine = a menaquinol + S-adenosyl-L-homocysteine + H(+) [RHEA:42640]

Not placed at a step:
Member: o-succinylbenzoate synthase (EC 4.2.1.113). Genes: menC (N802_08870, A0A0A0JE42)
  (1R,6R)-6-hydroxy-2-succinyl-cyclohexa-2,4-diene-1-carboxylate = 2-succinylbenzoate + H2O [RHEA:10196]
Member: 2-succinyl-5-enolpyruvyl-6-hydroxy-3-cyclohexene-1-carboxylic-acid synthase (EC 2.2.1.9). Genes: menD (N802_08830, A0A0A0J8X3)
  isochorismate + 2-oxoglutarate + H(+) = 5-enolpyruvoyl-6-hydroxy-2-succinyl-cyclohex-3-ene-1-carboxylate + CO2 [RHEA:25593]
Member: 1,4-dihydroxy-2-naphthoyl-CoA synthase (EC 4.1.3.36). Genes: menB (N802_08900, A0A0A0J8Y5)
  2-succinylbenzoyl-CoA + H(+) = 1,4-dihydroxy-2-naphthoyl-CoA + H2O [RHEA:26562]
Other members. Genes: N802_00590 (A0A0A0JBT5)
